Isopentenyl diphosphate biosynthesis via DXP pathway in Mycolicibacterium phlei DSM 43239 = CCUG 21000

Class: Isoprenoid biosynthesis. Proteins placed by automatic annotation (unreviewed entries).

Sub-pathway: isopentenyl diphosphate from 1-deoxy-D-xylulose 5-phosphate
Step 1 of 6: 1-deoxy-D-xylulose-5-phosphate reductoisomerase (EC 1.1.1.267). Genes: dxr (MPHL21000_14860, A0A5N5UYW9)
  2-C-methyl-D-erythritol 4-phosphate + NADP(+) = 1-deoxy-D-xylulose 5-phosphate + NADPH + H(+) [RHEA:13717]
Step 3 of 6: 4-(cytidine 5'-diphospho)-2-C-methyl-D-erythritol kinase (EC 2.7.1.148). Genes: ispE (MPHL21000_02780, A0A5N5VHL2)
  4-CDP-2-C-methyl-D-erythritol + ATP = 4-CDP-2-C-methyl-D-erythritol 2-phosphate + ADP + H(+) [RHEA:18437]
Step 4 of 6: 2-C-methyl-D-erythritol 2,4-cyclodiphosphate synthase (EC 4.6.1.12). Genes: ispF (MPHL21000_03930, A0A5N5VAK5)
  4-CDP-2-C-methyl-D-erythritol 2-phosphate = 2-C-methyl-D-erythritol 2,4-cyclic diphosphate + CMP [RHEA:23864]
Step 5 of 6: (E)-4-hydroxy-3-methylbut-2-enyl-diphosphate synthase (flavodoxin) (EC 1.17.7.3). Genes: ispG (MPHL21000_14870, A0A5N5UYX1)
  (2E)-4-hydroxy-3-methylbut-2-enyl diphosphate + oxidized [flavodoxin] + H2O + 2 H(+) = 2-C-methyl-D-erythritol 2,4-cyclic diphosphate + reduced [flavodoxin] [RHEA:43604]
Step 6 of 6: 4-hydroxy-3-methylbut-2-enyl diphosphate reductase (EC 1.17.7.4). Genes: ispH (MPHL21000_12225, A0A5N5V2A7)
  dimethylallyl diphosphate + 2 oxidized [2Fe-2S]-[ferredoxin] + H2O = (2E)-4-hydroxy-3-methylbut-2-enyl diphosphate + 2 reduced [2Fe-2S]-[ferredoxin] + 2 H(+) [RHEA:24825]
  isopentenyl diphosphate + 2 oxidized [2Fe-2S]-[ferredoxin] + H2O = (2E)-4-hydroxy-3-methylbut-2-enyl diphosphate + 2 reduced [2Fe-2S]-[ferredoxin] + 2 H(+) [RHEA:24488]
